# Multi-process regulation > pyrophosphate homeostasis > proton-translocating pyrophosphatase (VHP1)

Organism: Setaria viridis
Source: MapMan bin assignment (PLAZA 5.0)

Genes assigned to this bin (6):
LOC117845055 LOC117847910 LOC117852914 LOC117852966 LOC117855316 LOC117865337

Identifier: 27.6.3
Parent bin: Multi-process regulation > pyrophosphate homeostasis
